EMBL GEMs Desulfarculus baarsii DSM 2075: Oxidative Phosphorylation
Organism: Desulfarculus baarsii DSM 2075
5 reactions and 6 genes.
The model file names no subsystems; reactions are grouped by the subsystem or pathway that their identifiers have in BiGG, VMH, KEGG or MetaCyc, so a group may be only a fragment of its pathway.

1. Formate dehydrogenase (quinone-8: 2 protons), EC 1.2.2.1
   Formate [cytosol] + 3 H+ [cytosol] + Ubiquinone-8 [cytosol] => CO2 [cytosol] + Ubiquinol-8 [cytosol] + 2 H+ [extracellular space]
   Genes: WP_013257221.1

2. NADH dehydrogenase (menaquinone-8 & 0 protons)
   H+ + Menaquinone 8 + NADH => Menaquinol 8 + NAD+  (cytosol)
   Genes: WP_013258197.1

3. NADPH Quinone Reductase (Menaquinone-8)
   H+ + Menaquinone 8 + NADPH => Menaquinol 8 + NADP+  (cytosol)
   Genes: WP_013258197.1

4. Nitrite Reductase (NADH), EC 1.7.1.4
   5 H+ + 3 NADH + Nitrite => 2 H2O + 3 NAD+ + Ammonium  (cytosol)
   Genes: WP_013257784.1

5. Thioredoxin reductase (NADPH), EC 1.8.1.9
   H+ + NADPH + Oxidized thioredoxin => NADP+ + Reduced thioredoxin  (cytosol)
   Genes: WP_013256918.1 or WP_013257959.1 or WP_013258254.1